Nucleotide excision repair - Halobacillus amylolyticus
KEGG pathway hamy03420
Organism: Halobacillus amylolyticus (Prokaryotes > Bacteria > Bacilli > Halobacillus)
The steps and any description are KEGG's general ones. This genome's genes are matched to them by orthology.
Class: Genetic Information Processing > Replication and repair

## Genes
mfd (MUO15_13670): transcription-repair coupling factor [K03723; EC 5.6.2.4]
uvrA (MUO15_19385): excinuclease ABC subunit UvrA [K03701]
uvrB (MUO15_19380): excinuclease ABC subunit UvrB [K03702]
uvrC (MUO15_00135): excinuclease ABC subunit UvrC [K03703]
MUO15_07320: AAA family ATPase [K03657; EC 5.6.2.4]
pcrA (MUO15_10700): DNA helicase PcrA [K03657; EC 5.6.2.4]
MUO15_15930: AAA family ATPase [K03657; EC 5.6.2.4]
polA (MUO15_20790): DNA polymerase I [K02335; EC 2.7.7.7]
ligA (MUO15_10695): NAD-dependent DNA ligase LigA [K01972; EC 6.5.1.2]
